Transport in Listeria floridensis FSL S10 1187
Subsystem of EMBL GEMs Listeria floridensis FSL S10 1187, a genome-scale metabolic model of Listeria floridensis FSL S10 1187. It holds 70 reactions and 53 genes.
The model file names no subsystems; reactions are grouped by the subsystem or pathway that their identifiers have in BiGG, VMH, KEGG or MetaCyc, so a group may be only a fragment of its pathway.

reaction | equation | compartment | EC | gene rule | PMID
2HXMPt6: 2  hydroxymethyl phenol transport inout via proton symport | H+ [extracellular space] + 2 Hydroxymethyl phenol [extracellular space] <=> H+ [cytosol] + 2 Hydroxymethyl phenol [cytosol] | several | - | - | -
2PGLYCt6: 2 Phosphoglycolate transport inout via proton symport | H+ [extracellular space] + 2-Phosphoglycolate [extracellular space] <=> 2-Phosphoglycolate [cytosol] + H+ [cytosol] | several | - | - | -
ABTt_1: L arabinitol transport via passive diffusion | L Arabinitol [extracellular space] <=> L Arabinitol [cytosol] | several | - | - | -
ABZtex: 4 aminobenzoate extracellular to cytosol | 4-Aminobenzoate [extracellular space] <=> 4-Aminobenzoate [cytosol] | several | - | - | -
ACGApts: N-Acetyl-D-glucosamine transport via PEP:Pyr PTS | Phosphoenolpyruvate [cytosol] + N-Acetyl-D-glucosamine [extracellular space] => N-Acetyl-D-glucosamine 6-phosphate [cytosol] + Pyruvate [cytosol] | several | - | WP_036096756.1 and WP_036097168.1 and WP_036097169.1 | -
ARBTpts: Arbutin transport via PEPPyr PTS | Phosphoenolpyruvate [cytosol] + Arbutin [extracellular space] => Arbutin 6-phosphate [cytosol] + Pyruvate [cytosol] | several | - | WP_036097168.1 and WP_036097169.1 and WP_036097553.1 | -
CA2abc1: Calcium efflux  via ABC system | ATP [cytosol] + Calcium [cytosol] + H2O [cytosol] => ADP [cytosol] + H+ [cytosol] + Phosphate [cytosol] + Calcium [extracellular space] | several | 3.6.3, 3.6.3.8 | WP_036097630.1 | -
CD2abc1: Cadmium transport out via ABC system | ATP [cytosol] + Cadmium [cytosol] + H2O [cytosol] => ADP [cytosol] + H+ [cytosol] + Phosphate [cytosol] + Cadmium [extracellular space] | several | 3.6.3.46 | WP_036097748.1 | -
CD2t4: Cadminum transport out via antiport | Cadmium [cytosol] + H+ [extracellular space] + Potassium [extracellular space] => H+ [cytosol] + Potassium [cytosol] + Cadmium [extracellular space] | several | - | WP_036098305.1 | -
CELLBpts_1: Cellobiose transport via PEP:Pyr PTS | Phosphoenolpyruvate [cytosol] + Cellobiose [extracellular space] => Pyruvate [periplasm] + 6pgg c [cytosol] | several | - | WP_036097367.1 | -
CHLabc: Choline transport via ABC system | ATP [cytosol] + H2O [cytosol] + Choline [extracellular space] => ADP [cytosol] + Choline [cytosol] + H+ [cytosol] + Phosphate [cytosol] | several | - | (WP_036096353.1 and WP_036096354.1) or (WP_036096347.1 and WP_036096348.1 and WP_036096349.1 and WP_036096350.1) | -
CHOLSabc_1: Choline sulfate transport in via ABC system | ATP [cytosol] + H2O [cytosol] + Choline sulfate [extracellular space] => ADP [cytosol] + H+ [cytosol] + Phosphate [cytosol] + Choline sulfate [cytosol] | several | - | WP_036096347.1 and WP_036096348.1 and WP_036096349.1 and WP_036096350.1 | -
CLt3r_2: Chloride transport via proton antiport (2:1) (periplasm) | H+ [cytosol] + 2 Chloride [extracellular space] <=> 2 Chloride [cytosol] + H+ [extracellular space] | several | - | - | -
COabc: Cobalt transport via ABC system | ATP [cytosol] + H2O [cytosol] + Co2+ [extracellular space] => ADP [cytosol] + Co2+ [cytosol] + H+ [cytosol] + Phosphate [cytosol] | several | - | WP_036095820.1 and WP_036095821.1 and WP_036095878.1 | -
CRNabc: L-carnitine transport via ABC system | ATP [cytosol] + H2O [cytosol] + L-Carnitine [extracellular space] => ADP [cytosol] + L-Carnitine [cytosol] + H+ [cytosol] + Phosphate [cytosol] | several | - | (WP_036096353.1 and WP_036096354.1) or (WP_036096347.1 and WP_036096348.1 and WP_036096349.1 and WP_036096350.1) | -
Cut1: Copper export via ATPase | ATP [cytosol] + Cu2+ [cytosol] + H2O [cytosol] => ADP [cytosol] + H+ [cytosol] + Phosphate [cytosol] + Cu2+ [extracellular space] | several | 3.6.3.4 | WP_077913192.1 | -
CYSTabc: L cystine transport via ABC system | ATP [cytosol] + H2O [cytosol] + L-Cystathionine [extracellular space] => ADP [cytosol] + L-Cystathionine [cytosol] + H+ [cytosol] + Phosphate [cytosol] | several | - | - | -
DDCAt2pp: Dodecanoate transport via proton symport | Dodecanoate (n-C12:0) [periplasm] + H+ [periplasm] => Dodecanoate (n-C12:0) [cytosol] + H+ [cytosol] | several | - | - | -
DIPEPabc15: Dipeptide transport via ABC system  cgly | ATP [cytosol] + H2O [cytosol] + Cys-Gly [extracellular space] => ADP [cytosol] + Cys-Gly [cytosol] + H+ [cytosol] + Phosphate [cytosol] | several | - | WP_036097667.1 and WP_036097669.1 and WP_036097670.1 and WP_036097671.1 | -
FE2abc: Iron (II) transport via ABC system | ATP [cytosol] + H2O [cytosol] + Fe2+ [extracellular space] => ADP [cytosol] + Fe2+ [cytosol] + H+ [cytosol] + Phosphate [cytosol] | several | - | WP_036096389.1 or WP_036098377.1 | -
FE3abc: Iron (III) transport via ABC system | ATP [cytosol] + H2O [cytosol] + Fe3+ [extracellular space] => ADP [cytosol] + Fe3+ [cytosol] + H+ [cytosol] + Phosphate [cytosol] | several | 3.6.3.30 | - | -
FORt2: Formate transport in via proton symport | Formate [extracellular space] + H+ [extracellular space] => Formate [cytosol] + H+ [cytosol] | several | - | WP_036098069.1 | -
FRUpts: D-fructose transport via PEP:Pyr PTS | Phosphoenolpyruvate [cytosol] + D-Fructose [extracellular space] => D-Fructose 1-phosphate [cytosol] + Pyruvate [cytosol] | several | - | WP_036097092.1 or (WP_036097093.1 and WP_036097168.1 and WP_036097169.1) | -
FUMt2r: Fumarate reversible transport via symport | Fumarate [extracellular space] + H+ [extracellular space] <=> Fumarate [cytosol] + H+ [cytosol] | several | - | WP_036098062.1 | -
GAMpts: D-glucosamine transport via PEP:Pyr PTS | Phosphoenolpyruvate [cytosol] + D-Glucosamine [extracellular space] => D-Glucosamine 6-phosphate [cytosol] + Pyruvate [cytosol] | several | - | WP_036097168.1 and WP_036097169.1 and WP_077913163.1 | -
GBBTNabc: Gamma butyrobetaine transport in via ABC system | ATP [cytosol] + H2O [cytosol] + Gamma-butyrobetaine [extracellular space] => ADP [cytosol] + Gamma-butyrobetaine [cytosol] + H+ [cytosol] + Phosphate [cytosol] | several | - | WP_036096347.1 and WP_036096348.1 and WP_036096349.1 and WP_036096350.1 | -
GLCNt2ir: D gluconate transport via proton symport | H+ [extracellular space] + D Gluconate [extracellular space] => H+ [cytosol] + D Gluconate [cytosol] | several | - | - | -
GLCNt2r: D-gluconate transport via proton symport, reversible | D-Gluconate [extracellular space] + H+ [extracellular space] <=> D-Gluconate [cytosol] + H+ [cytosol] | several | - | - | -
GLCURt2r: D-glucuronate transport via proton symport, reversible | D-Glucuronate [extracellular space] + H+ [extracellular space] <=> D-Glucuronate [cytosol] + H+ [cytosol] | several | - | - | -
GLNabc: L-glutamine transport via ABC system | ATP [cytosol] + H2O [cytosol] + L-Glutamine [extracellular space] => ADP [cytosol] + L-Glutamine [cytosol] + H+ [cytosol] + Phosphate [cytosol] | several | 3.6.3.21 | WP_036097602.1 and WP_036097603.1 and WP_077913205.1 | -
GLUabc: L-glutamate transport via ABC system | ATP [cytosol] + H2O [cytosol] + L-Glutamate [extracellular space] => ADP [cytosol] + L-Glutamate [cytosol] + H+ [cytosol] + Phosphate [cytosol] | several | 3.6.3.21 | WP_036095452.1 and WP_036095455.1 | -
GLUt2r: L glutamate transport via proton symport  reversible | L-Glutamate [extracellular space] + H+ [extracellular space] <=> L-Glutamate [cytosol] + H+ [cytosol] | several | - | WP_036098062.1 | -
GLUt4: Na+/glutamate symport | L-Glutamate [extracellular space] + Sodium [extracellular space] => L-Glutamate [cytosol] + Sodium [cytosol] | several | - | WP_036096716.1 | -
GLY3Pt2: Glycerol 3 phosphate transport in via proton symport | Glycerol 3-phosphate [extracellular space] + H+ [extracellular space] => Glycerol 3-phosphate [cytosol] + H+ [cytosol] | several | - | WP_036097974.1 | -
GLYBabc: Glycine betaine transport via ABC system | ATP [cytosol] + H2O [cytosol] + Glycine betaine [extracellular space] => ADP [cytosol] + Glycine betaine [cytosol] + H+ [cytosol] + Phosphate [cytosol] | several | - | (WP_036096353.1 and WP_036096354.1) or (WP_036096347.1 and WP_036096348.1 and WP_036096349.1 and WP_036096350.1) | -
GLYCt1: Glycerol transport via uniport (facilitated diffusion) | Glycerol [extracellular space] => Glycerol [cytosol] | several | - | WP_036096393.1 | -
HDCAt2pp: Hexadecanoate transport via proton symport | H+ [periplasm] + Hexadecanoate (n-C16:0) [periplasm] => H+ [cytosol] + Hexadecanoate (n-C16:0) [cytosol] | several | - | WP_036096943.1 | -
HEXSabc: Hexanesulfonate transport via ABC system | ATP [cytosol] + H2O [cytosol] + Hexanesulfonate [extracellular space] => ADP [cytosol] + H+ [cytosol] + Phosphate [cytosol] + Hexanesulfonate [cytosol] | several | - | - | -
HGt: Mercury transport | Hg2+ [extracellular space] <=> Hg2+ [cytosol] | several | - | - | -
HISt2r: L histidine reversible transport via proton symport | H+ [extracellular space] + L-Histidine [extracellular space] <=> H+ [cytosol] + L-Histidine [cytosol] | several | - | WP_036096600.1 | -
HQNt6: Hydroquinone transport inout via proton symport | H+ [extracellular space] + Hydroquinone [extracellular space] <=> H+ [cytosol] + Hydroquinone [cytosol] | several | - | - | -
ILEt2r: L isoleucine reversible transport via proton symport | H+ [extracellular space] + L-Isoleucine [extracellular space] <=> H+ [cytosol] + L-Isoleucine [cytosol] | several | - | WP_036097767.1 | -
INSTt2: Inositol transport in via proton symport | H+ [extracellular space] + Myo-Inositol [extracellular space] <=> H+ [cytosol] + Myo-Inositol [cytosol] | several | - | WP_036095954.1 | -
Kabc: Potassium ABC transporter | ATP [cytosol] + H2O [cytosol] + Potassium [extracellular space] => ADP [cytosol] + H+ [cytosol] + Potassium [cytosol] + Phosphate [cytosol] | several | 3.6.3.12 | WP_036095942.1 and WP_036095944.1 and WP_036095945.1 | -
LACpts: Lactose transport via PEP:Pyr PTS | Phosphoenolpyruvate [cytosol] + Lactose [extracellular space] => Pyruvate [cytosol] + Lactose-6-phosphate [cytosol] | several | - | - | -
LEUt2r: L leucine reversible transport via proton symport | H+ [extracellular space] + L-Leucine [extracellular space] <=> H+ [cytosol] + L-Leucine [cytosol] | several | - | WP_036097767.1 | -
MALt2r: L malate reversible transport via proton symport | H+ [extracellular space] + L-Malate [extracellular space] <=> H+ [cytosol] + L-Malate [cytosol] | several | - | WP_036098062.1 | -
MALTHPabc | ATP [cytosol] + H2O [cytosol] + Maltoheptaose [extracellular space] => ADP [cytosol] + H+ [cytosol] + Maltoheptaose [cytosol] + Phosphate [cytosol] | several | - | - | -
MANpts: D-mannose transport via PEP:Pyr PTS | Phosphoenolpyruvate [cytosol] + D-Mannose [extracellular space] => D-Mannose 6-phosphate [cytosol] + Pyruvate [cytosol] | several | - | WP_036097092.1 and WP_036097168.1 and WP_036097169.1 | -
MG2abc: Magnesium transport via ABC system | ATP [cytosol] + H2O [cytosol] + Magnesium [extracellular space] => ADP [cytosol] + H+ [cytosol] + Magnesium [cytosol] + Phosphate [cytosol] | several | 3.6.3.2 | WP_036096789.1 | -
MNabc: Manganese transport via ABC system | ATP [cytosol] + H2O [cytosol] + Mn2+ [extracellular space] => ADP [cytosol] + H+ [cytosol] + Mn2+ [cytosol] + Phosphate [cytosol] | several | 3.6.3.35 | WP_051993420.1 or (WP_036096326.1 and WP_036096328.1) | -
MNt2: Manganese transport in via proton symport | H+ [extracellular space] + Mn2+ [extracellular space] => H+ [cytosol] + Mn2+ [cytosol] | several | - | WP_036096351.1 | -
OCDCAt2pp: Octadecanoate transport via proton symport | H+ [periplasm] + Octadecanoate (n-C18:0) [periplasm] => H+ [cytosol] + Octadecanoate (n-C18:0) [cytosol] | several | - | - | -
ORNt2: Ornithine transport in via proton symport | H+ [extracellular space] + L Ornithine [extracellular space] => H+ [cytosol] + L Ornithine [cytosol] | several | - | WP_036096042.1 | -
PDIMAT: Pdima translocase | Phthiocerol dimycocerosate A (Mtb) [cytosol] => Phthiocerol dimycocerosate A (Mtb) [extracellular space] | several | - | - | -
PROabc: L-proline transport via ABC system | ATP [cytosol] + H2O [cytosol] + L-Proline [extracellular space] => ADP [cytosol] + H+ [cytosol] + Phosphate [cytosol] + L-Proline [cytosol] | several | - | WP_036096353.1 and WP_036096354.1 | -
RIBFLVt2: Riboflavin transport in via proton symport | H+ [extracellular space] + Riboflavin [extracellular space] => H+ [cytosol] + Riboflavin [cytosol] | several | - | - | -
SALCpts: Salicin transport via PEP:Pyr PTS | Phosphoenolpyruvate [cytosol] + Salicin [extracellular space] => Pyruvate [cytosol] + Salicin 6-phosphate [cytosol] | several | - | WP_036097168.1 and WP_036097169.1 and WP_036097553.1 | -
SPMDabc: Spermidine transport via ABC system | ATP [cytosol] + H2O [cytosol] + Spermidine [extracellular space] => ADP [cytosol] + H+ [cytosol] + Phosphate [cytosol] + Spermidine [cytosol] | several | 3.6.3.31 | - | -
SPMDt2pp: Spermidine transport in via proton symport | H+ [periplasm] + Spermidine [periplasm] => H+ [cytosol] + Spermidine [cytosol] | several | - | - | -
St: Sulfur diffusion | Sulfur [extracellular space] <=> Sulfur [cytosol] | several | - | none (spontaneous) | -
SUCCt2b: Succinate efflux via proton symport | H+ [cytosol] + Succinate [cytosol] => H+ [extracellular space] + Succinate [extracellular space] | several | - | WP_036096583.1 | -
TAURabc: Taurine transport via ABC system | ATP [cytosol] + H2O [cytosol] + Taurine [extracellular space] => ADP [cytosol] + H+ [cytosol] + Phosphate [cytosol] + Taurine [cytosol] | several | 3.6.3.36 | - | -
TTONtex: Trithionate transport | Trithionate [extracellular space] => Trithionate [periplasm] | several | - | - | -
URAt2: Uracil transport in via proton symport | H+ [extracellular space] + Uracil [extracellular space] => H+ [cytosol] + Uracil [cytosol] | several | - | WP_036096747.1 | -
URATEt_1: Urate permease | H+ [extracellular space] + Urate [extracellular space] <=> H+ [cytosol] + Urate [cytosol] | several | - | WP_036096702.1 | -
VALt2r: L valine reversible transport via proton symport | H+ [extracellular space] + L-Valine [extracellular space] <=> H+ [cytosol] + L-Valine [cytosol] | several | - | WP_036097767.1 | -
XANt2: Xanthine transport in via proton symport | H+ [extracellular space] + Xanthine [extracellular space] => H+ [cytosol] + Xanthine [cytosol] | several | - | WP_036096702.1 | -
ZN2t4: Zinc transport out via antiport | Zinc [cytosol] + H+ [extracellular space] + Potassium [extracellular space] => H+ [cytosol] + Potassium [cytosol] + Zinc [extracellular space] | several | - | WP_036098305.1 | -
ZNabc: Zinc transport via ABC system | ATP [cytosol] + H2O [cytosol] + Zinc [extracellular space] => ADP [cytosol] + H+ [cytosol] + Phosphate [cytosol] + Zinc [cytosol] | several | 3.6.3.5 | WP_051993420.1 or (WP_036096326.1 and WP_036096328.1) | -